Chlorocyclohexane and chlorobenzene degradation in Corynebacterium sanguinis
Subsystem of 570374.3 (emmamglass/ProbioticsAndWomensHealth), a genome-scale metabolic model of Corynebacterium sanguinis. It holds 7 reactions and 4 genes.
The model file names no subsystems; reactions are grouped by the subsystem or pathway that their identifiers have in BiGG, VMH, KEGG or MetaCyc, so a group may be only a fragment of its pathway.
The model names genes by KEGG entries, such as msr:AU15_05540. These are probably homologs, not this organism's own genes.

1. Chloroacetic acid halidohydrolase (rxn03599_c), EC 3.8.1.2, 3.8.1.3
   Chloroacetic acid + H2O <-> Cl- + Glycolate + H+  (cytosol)
   Genes: msr:AU15_05540 or mff:MFFC18_14860

2. rxn03706 (rxn03706_c), EC 1.13.11.2
   4-Chlorocatechol + O2 -> 5-Chloro-2-hydroxymuconic semialdehyde + H+  (cytosol)
   Genes: csan:E3227_08990

3. 4-carboxymethylenebut-2-en-4-olide lactonohydrolase (rxn38509_c), EC 3.1.1.45
   trans-4-Carboxymethylenebut-2-en-4-olide + H2O <-> Maleylacetate + H+  (cytosol)
   Genes: chrb:DK843_06280

4. 4-Carboxymethylenebut-2-en-4-olide lactonohydrolase (rxn38059_c), EC 3.1.1.45
   4-Carboxymethylenebut-2-en-4-olide + H2O <-> H+ + Maleylacetate  (cytosol)
   Genes: chrb:DK843_06280

5. 4-carboxymethylenebut-2-en-4-olide lactonohydrolase (rxn04650_c), EC 3.1.1.45
   2,5-Dichloro-carboxymethylenebut-2-en-4-olide + H2O -> 2,5-Dichloro-4-oxohex-2-enedioate + H+  (cytosol)
   Genes: chrb:DK843_06280

6. 2,3,5-trichlorodienelactone lactonohydrolase (rxn15998_c), EC 3.1.1.45
   2,3,5-Trichlorodienelactone + H2O -> 2,3,5-Trichloromaleylacetate + H+  (cytosol)
   Genes: chrb:DK843_06280

7. Protoanemonin lactonohydrolase (rxn03800_c), EC 3.1.1.45
   Protoanemonin + H2O <-> cis-Acetylacrylate + H+  (cytosol)
   Genes: chrb:DK843_06280